A KEGG organism pathway
Organism: Francisella frigiditurris (Prokaryotes > Bacteria > other Gammaproteobacteria > Francisella)
Derived from the reference map by orthology, which does not show that the pathway is active here.

[Reaction sequence 1]
(1) UDP => dUDP. dUDP + Thioredoxin disulfide + H2O <=> Thioredoxin + UDP (R02018, EC 1.17.4.1). Catalysed by ribonucleoside-diphosphate reductase alpha chain: KX01_1528; ribonucleoside-diphosphate reductase beta chain: KX01_1530.
(2) dUDP <=> dUTP. ATP + dUDP <=> ADP + dUTP (R02331, EC 2.7.4.6). Catalysed by nucleoside-diphosphate kinase: KX01_144.
(3) dUTP => dUMP. dUTP + H2O <=> dUMP + Diphosphate (R02100, EC 3.6.1.23). Catalysed by dUTP diphosphatase: dut (KX01_181).
(4) dUMP => dTMP. dUMP + 5,10-Methylenetetrahydrofolate <=> Dihydrofolate + dTMP (R02101, EC 2.1.1.45). Catalysed by thymidylate synthase: thyA (KX01_1083).
(5) dTMP => dTDP. ATP + dTMP <=> ADP + dTDP (R02094, EC 2.7.4.9). Catalysed by dTMP kinase: tmk (KX01_633).
(6) dTDP <=> dTTP. ATP + dTDP <=> ADP + dTTP (R02093, EC 2.7.4.6). Catalysed by nucleoside-diphosphate kinase: KX01_144.

[Reaction sequence 2]
(1) UMP <=> UDP. ATP + UMP <=> ADP + UDP (R00158, EC 2.7.4.22). Catalysed by uridylate kinase: pyrH (KX01_185).
(2) UDP <=> UTP. ATP + UDP <=> ADP + UTP (R00156, EC 2.7.4.6). Catalysed by nucleoside-diphosphate kinase: KX01_144.
(3) UTP => CTP. ATP + UTP + Ammonia <=> ADP + Orthophosphate + CTP (R00571, EC 6.3.4.2). Catalysed by CTP synthase: pyrG (KX01_145). Alternatively: ATP + UTP + L-Glutamine + H2O <=> ADP + Orthophosphate + CTP + L-Glutamate (R00573, EC 6.3.4.2). Catalysed by CTP synthase: pyrG.
(4) CTP <=> CDP. ATP + CDP <=> ADP + CTP (R00570, EC 2.7.4.6). Catalysed by nucleoside-diphosphate kinase: KX01_144.

[Reaction sequence 3]
(1) ADP => dADP. dADP + Thioredoxin disulfide + H2O <=> Thioredoxin + ADP (R02017, EC 1.17.4.1). Catalysed by ribonucleoside-diphosphate reductase alpha chain: KX01_1528; ribonucleoside-diphosphate reductase beta chain: KX01_1530.
(2) dADP => dATP. ATP + dADP <=> ADP + dATP (R01137, EC 2.7.4.6). Catalysed by nucleoside-diphosphate kinase: KX01_144.
(3) New starting compound: GDP => dGDP. dGDP + Thioredoxin disulfide + H2O <=> GDP + Thioredoxin (R02019, EC 1.17.4.1). Catalysed by ribonucleoside-diphosphate reductase alpha chain: KX01_1528; ribonucleoside-diphosphate reductase beta chain: KX01_1530.
(4) dGDP => dGTP. ATP + dGDP <=> ADP + dGTP (R01857, EC 2.7.4.6). Catalysed by nucleoside-diphosphate kinase: KX01_144.
(5) New starting compound: CDP => dCDP. dCDP + Thioredoxin disulfide + H2O <=> Thioredoxin + CDP (R02024, EC 1.17.4.1). Catalysed by ribonucleoside-diphosphate reductase alpha chain: KX01_1528; ribonucleoside-diphosphate reductase beta chain: KX01_1530.
(6) dCDP <=> dCTP. ATP + dCDP <=> ADP + dCTP (R02326, EC 2.7.4.6). Catalysed by nucleoside-diphosphate kinase: KX01_144.
(7) New starting compound: UDP => dUDP. Reaction R02018 (KX01_1528, KX01_1530), as in step 1 of reaction sequence 1.
(8) dUDP <=> dUTP. Reaction R02331 (KX01_144), as in step 2 of reaction sequence 1.

[Reaction sequence 4]
(1) L-Glutamine => Carbamoyl phosphate. 2 ATP + L-Glutamine + HCO3- + H2O <=> 2 ADP + Orthophosphate + L-Glutamate + Carbamoyl phosphate (R00575, EC 6.3.5.5). Catalysed by carbamoyl-phosphate synthase large subunit: carB (KX01_393); carbamoyl-phosphate synthase small subunit: carA (KX01_392).
(2) Carbamoyl phosphate => N-Carbamoyl-L-aspartate. Carbamoyl phosphate + L-Aspartate <=> Orthophosphate + N-Carbamoyl-L-aspartate (R01397, EC 2.1.3.2). Catalysed by aspartate carbamoyltransferase catalytic subunit: pyrB (KX01_395).
(3) N-Carbamoyl-L-aspartate <=> (S)-Dihydroorotate. (S)-Dihydroorotate + H2O <=> N-Carbamoyl-L-aspartate (R01993, EC 3.5.2.3). Catalysed by dihydroorotase: KX01_388.
(4) (S)-Dihydroorotate <=> Orotate. (S)-Dihydroorotate + Quinone <=> Orotate + Hydroquinone (R01868, EC 1.3.5.2). Catalysed by dihydroorotate dehydrogenase: KX01_524.
(5) Orotate + 5-Phospho-alpha-D-ribose 1-diphosphate <=> Orotidine 5'-phosphate. Orotidine 5'-phosphate + Diphosphate <=> Orotate + 5-Phospho-alpha-D-ribose 1-diphosphate (R01870, EC 2.4.2.10). Catalysed by orotate phosphoribosyltransferase: pyrE (KX01_1009).
(6) Orotidine 5'-phosphate => UMP. Orotidine 5'-phosphate <=> UMP + CO2 (R00965, EC 4.1.1.23). Catalysed by orotidine-5'-phosphate decarboxylase: pyrF (KX01_523).

[Further reactions]
* Uracil => UMP. UMP + Diphosphate <=> Uracil + 5-Phospho-alpha-D-ribose 1-diphosphate (R00966, EC 2.4.2.9). Catalysed by uracil phosphoribosyltransferase: upp (KX01_864).
* Uridine => UMP. ATP + Uridine <=> ADP + UMP (R00964, EC 2.7.1.48). Catalysed by uridine kinase: udk (KX01_1274).
* Uridine => UMP. UTP + Uridine <=> UDP + UMP (R00967). Catalysed by uridine kinase: udk.
* Uridine => UMP. GTP + Uridine <=> GDP + UMP (R00968, EC 2.7.1.48). Catalysed by uridine kinase: udk.
* Uridine => UMP. ITP + Uridine <=> IDP + UMP (R00970). Catalysed by uridine kinase: udk.
* Uridine <=> Uracil. Uridine + Orthophosphate <=> Uracil + alpha-D-Ribose 1-phosphate (R01876, EC 2.4.2.3). Catalysed by uridine phosphorylase: KX01_1847.
* Uridine => UMP. dGTP + Uridine <=> dGDP + UMP (R01880). Catalysed by uridine kinase: udk.
* Uridine => UMP. dTTP + Uridine <=> dTDP + UMP (R02097). Catalysed by uridine kinase: udk.
* Uridine => UMP. dCTP + Uridine <=> dCDP + UMP (R02327). Catalysed by uridine kinase: udk.
* Uridine => UMP. dUTP + Uridine <=> dUDP + UMP (R02332). Catalysed by uridine kinase: udk.
* dUMP => dUDP. ATP + dUMP <=> ADP + dUDP (R02098, EC 2.7.4.9). Catalysed by dTMP kinase: tmk.
* Deoxyuridine => dUMP. ATP + Deoxyuridine <=> ADP + dUMP (R02099, EC 2.7.1.21). Catalysed by thymidine kinase: KX01_1259.
* Deoxyuridine <=> Uracil. Deoxyuridine + Orthophosphate <=> Uracil + 2-Deoxy-D-ribose 1-phosphate (R02484, EC 2.4.2.3). Catalysed by uridine phosphorylase: KX01_1847.
* Thymidine => dTMP. ATP + Thymidine <=> ADP + dTMP (R01567, EC 2.7.1.21). Catalysed by thymidine kinase: KX01_1259.
* Cytidine => CMP. ATP + Cytidine <=> ADP + CMP (R00513, EC 2.7.1.48). Catalysed by uridine kinase: udk.
* Cytidine => CMP. UTP + Cytidine <=> UDP + CMP (R00516). Catalysed by uridine kinase: udk.
* CMP <=> CDP. ATP + CMP <=> ADP + CDP (R00512, EC 2.7.4.25). Catalysed by CMP/dCMP kinase: cmk (KX01_1550).
* dCMP <=> dCDP. ATP + dCMP <=> ADP + dCDP (R01665, EC 2.7.4.25). Catalysed by CMP/dCMP kinase: cmk.
* 2'-Deoxy-5-hydroxymethylcytidine-5'-diphosphate => 2'-Deoxy-5-hydroxymethylcytidine-5'-triphosphate. 2'-Deoxy-5-hydroxymethylcytidine-5'-diphosphate + ATP <=> 2'-Deoxy-5-hydroxymethylcytidine-5'-triphosphate + ADP (R00139, EC 2.7.4.6). Catalysed by nucleoside-diphosphate kinase: KX01_144.
* Deoxycytidine => Deoxyuridine. Deoxycytidine + H2O <=> Deoxyuridine + Ammonia (R02485, EC 3.5.4.5). Catalysed by cytidine deaminase: cdd (KX01_1848).
* dCTP => dUTP. dCTP + H2O <=> dUTP + Ammonia (R02325, EC 3.5.4.13). Catalysed by dCTP deaminase: dcd (KX01_1331).
* Cytidine => CMP. GTP + Cytidine <=> GDP + CMP (R00517, EC 2.7.1.48). Catalysed by uridine kinase: udk.
* Cytidine => CMP. dATP + Cytidine <=> dADP + CMP (R01548). Catalysed by uridine kinase: udk.
* Cytidine => Uridine. Cytidine + H2O <=> Uridine + Ammonia (R01878, EC 3.5.4.5). Catalysed by cytidine deaminase: cdd.
* Cytidine => CMP. dGTP + Cytidine <=> dGDP + CMP (R02091). Catalysed by uridine kinase: udk.
* Cytidine => CMP. dCTP + Cytidine <=> dCDP + CMP (R02371). Catalysed by uridine kinase: udk.
* Cytidine => CMP. dUTP + Cytidine <=> dUDP + CMP (R02372). Catalysed by uridine kinase: udk.

Name of this pathway: Pyrimidine metabolism - Francisella frigiditurris
KEGG pathway frc00240
Class: Metabolism > Nucleotide metabolism

[Modules complete in this genome]
* Pyrimidine ribonucleotide biosynthesis, UMP => UDP/UTP,CDP/CTP (M00052)
* Deoxyribonucleotide biosynthesis, ADP/GDP/CDP/UDP => dATP/dGTP/dCTP/dUTP (M00053)
* Pyrimidine deoxyribonucleotide biosynthesis, UDP => dTTP (M00938)
